Mureine biosynthesis in Actinobacillus suis ATCC 33415

Genome GCF_000739435.1 (Gammaproteobacteria); 11 of 11 orthologous groups present.

- MurA, UDP-N-acetylglucosamine enolpyruvyl transferase (COG0766; EC 2.5.1.7): ASU1_RS00320 (WP_014990893.1, 425 aa)
  phosphoenolpyruvate + UDP-N-acetyl-alpha-D-glucosamine = UDP-N-acetyl-3-O-(1-carboxyvinyl)-alpha-D-glucosamine + phosphate
- MurB, UDP-N-acetylmuramate dehydrogenase (COG0812; 1.3.1.98): ASU1_RS10605 (WP_015674349.1, 342 aa)
  UDP-N-acetyl-alpha-D-muramate + NADP(+) = UDP-N-acetyl-3-O-(1-carboxyvinyl)-alpha-D-glucosamine + NADPH + H(+)
- MurC, UDP-N-acetylmuramate-alanine ligase (COG0773; EC 6.3.2.8): ASU1_RS07255 (WP_014992117.1, 475 aa), ASU1_RS11070 (WP_015674441.1, 454 aa)
  UDP-N-acetyl-alpha-D-muramate + L-alanine + ATP = UDP-N-acetyl-alpha-D-muramoyl-L-alanine + ADP + phosphate + H(+)
- MurD, UDP-N-acetylmuramoylalanine-D-glutamate ligase (COG0771; EC 6.3.2.9): ASU1_RS07270 (WP_014992120.1, 436 aa)
  UDP-N-acetyl-alpha-D-muramoyl-L-alanine + D-glutamate + ATP = UDP-N-acetyl-alpha-D-muramoyl-L-alanyl-D-glutamate + ADP + phosphate + H(+)
- MurE, UDP-N-acetylmuramyl tripeptide synthase (COG0769; EC 6.3.2.13): ASU1_RS07285 (WP_014992123.1, 501 aa)
  UDP-N-acetyl-alpha-D-muramoyl-L-alanyl-D-glutamate + meso-2,6-diaminopimelate + ATP = UDP-N-acetyl-alpha-D-muramoyl-L-alanyl-gamma-D-glutamyl-meso-2,6-diaminopimelate + ADP + phosphate + H(+)
- MurF, UDP-N-acetylmuramyl pentapeptide synthase (COG0770; EC 6.3.2.10): ASU1_RS07280 (WP_014992122.1, 464 aa)
  UDP-N-acetyl-alpha-D-muramoyl-L-alanyl-gamma-D-glutamyl-L-lysine + D-alanyl-D-alanine + ATP = UDP-N-acetyl-alpha-D-muramoyl-L-alanyl-gamma-D-glutamyl-L-lysyl-D-alanyl-D-alanine + ADP + phosphate + H(+)
- Rfe, UDP-N-acetylmuramyl pentapeptide phosphotransferase/UDP-N-acetylglucosamine-1-phosphate transferase (COG0472; EC 2.7.8.13): ASU1_RS07275 (WP_014992121.1, 360 aa), ASU1_RS10095 (WP_039195548.1, 356 aa)
  UDP-N-acetyl-alpha-D-muramoyl-L-alanyl-gamma-D-glutamyl-L-lysyl-D-alanyl-D-alanine + di-trans,octa-cis-undecaprenyl phosphate = Mur2Ac(oyl-L-Ala-gamma-D-Glu-L-Lys-D-Ala-D-Ala)-di-trans,octa-cis-undecaprenyl diphosphate + UMP
- MurG, UDP-N-acetylglucosamine:LPS N-acetylglucosamine transferase (COG0707; EC 2.4.1.227): ASU1_RS07260 (WP_014992118.1, 351 aa)
  Mur2Ac(oyl-L-Ala-gamma-D-Glu-L-Lys-D-Ala-D-Ala)-di-trans,octa-cis-undecaprenyl diphosphate + UDP-N-acetyl-alpha-D-glucosamine = beta-D-GlcNAc-(1->4)-Mur2Ac(oyl-L-Ala-gamma-D-Glu-L-Lys-D-Ala-D-Ala)-di-trans,octa-cis-undecaprenyl diphosphate + UDP + H(+)
- MurI, Glutamate racemase (COG0796; EC 5.1.1.3): ASU1_RS08350 (WP_014992310.1, 265 aa)
  L-glutamate = D-glutamate
- DdlA, D-alanine-D-alanine ligase (COG1181; EC 6.3.2.4): ASU1_RS07250 (WP_014992116.1, 303 aa), ASU1_RS10635 (WP_015674355.1, 757 aa)
  2 D-alanine + ATP = D-alanyl-D-alanine + ADP + phosphate + H(+)
- Alr, Alanine racemase (COG0787; EC 5.1.1.1): ASU1_RS01335 (WP_014991069.1, 374 aa)
  L-alanine = D-alanine
